# Protein modification > glycosylation > N-linked glycosylation > dolichol-phosphate-linked oligosaccharide precursor assembly > alpha-1,3-mannosyltransferase (ALG3)

Organism: Avicennia marina
Source: MapMan bin assignment (PLAZA 5.0)

Genes assigned to this bin (1):
- MSTRG.17414

Identifier: 18.1.1.4.7
Parent bin: Protein modification > glycosylation > N-linked glycosylation > dolichol-phosphate-linked oligosaccharide precursor assembly
